Pathway: Quorum sensing - Salinivibrio costicola
KEGG pathway scot02024
Organism: Salinivibrio costicola (Prokaryotes > Bacteria > other Gammaproteobacteria > Salinivibrio)
Genes are placed on KEGG's reference pathway by orthology. The organism may not use every step.
Class: Cellular Processes > Cellular community - prokaryotes

Quorum sensing (QS) is a regulatory system that allows bacteria to share information about cell density and adjust gene expression accordingly. All QS bacteria produce and release chemical signal molecules called autoinducers (AIs) that increase in concentration as a function of cell density. The most commonly studied AIs belong to one of the following three categories: acylated homoserine lactones, also referred to as AI-1, used by Gram-negative bacteria; peptide signals, used by Gram-positive bacteria; and AI-2, used by both Gram-negative and Gram-positive bacteria. QS can be divided into at least 4 steps: production of AIs by the bacterial cell; release of AIs, either actively or passively, into the surrounding environment; recognition of AIs by specific receptors; and leading to changes in gene regulation once they exceed a threshold concentration. The processes controlled by QS include virulence, competence, conjugation, antibiotic production, motility, sporulation, and biofilm formation.

Interactions and regulation (reference wiring, genes placed by orthology)
- luxS is linked to the complex of HBA18_03120 [luxQ] + HBA18_03115 [luxP] via AI-2.
- The complex of HBA18_03120 [luxQ] + HBA18_03115 [luxP] activates HBA18_09495 [luxU] by phosphorylation.
- HBA18_09495 [luxU] activates HBA18_09500 [luxO] by phosphorylation.
- HBA18_01035 [aphA] represses expression of HBA18_02445 [hapR].
- HBA18_14905 [qseC] activates HBA18_14910 [qseB] by phosphorylation.
- luxS is linked to R-THMF (relation type not given).
- crp induces expression of zur.

Genes
- luxS (HBA18_03110): S-ribosylhomocysteine lyase [K07173; EC 4.4.1.21]
- HBA18_03115: substrate-binding domain-containing protein [K10910]
- HBA18_03120: response regulator [K10909; EC 2.7.13.3, 3.1.3.-]
- HBA18_09495: Hpt domain-containing protein [K10911]
- HBA18_09500: sigma-54-dependent Fis family transcriptional regulator [K10912]
- hfq (HBA18_12230): RNA chaperone Hfq [K03666]
- HBA18_02445: TetR/AcrR family transcriptional regulator [K10913]
- HBA18_01035: PadR family transcriptional regulator [K10917]
- HBA18_05615: anthranilate synthase component 1 [K01657; EC 4.1.3.27]
- HBA18_05610: aminodeoxychorismate/anthranilate synthase component II [K01658; EC 4.1.3.27]
- HBA18_14485: M23 family metallopeptidase [K08642; EC 3.4.24.-]
- aroG (HBA18_14210): 3-deoxy-7-phosphoheptulonate synthase AroG [K01626; EC 2.5.1.54]
- HBA18_03180: 3-deoxy-7-phosphoheptulonate synthase [K01626; EC 2.5.1.54]
- HBA18_07065: 3-deoxy-7-phosphoheptulonate synthase [K01626; EC 2.5.1.54]
- HBA18_14905: sensor histidine kinase [K07645; EC 2.7.13.3]
- HBA18_14910: response regulator [K07666]
- HBA18_06635: extracellular solute-binding protein [K02055]
- HBA18_06650: ABC transporter permease [K02053]
- HBA18_06645: ABC transporter permease subunit [K02054]
- HBA18_06655: ABC transporter ATP-binding protein [K02052]
- HBA18_11110: Ig-like domain-containing protein [K20276]
- HBA18_13485: type I secretion C-terminal target domain-containing protein [K20276]
- HBA18_11765: long-chain fatty acid--CoA ligase [K01897; EC 6.2.1.3]
- HBA18_14960: AMP-binding protein [K01897; EC 6.2.1.3]
- fadD (HBA18_05055): long-chain-fatty-acid--CoA ligase FadD [K01897; EC 6.2.1.3]
- crp (HBA18_01200): cAMP-activated global transcriptional regulator CRP [K10914]
- zur (HBA18_12120): zinc uptake transcriptional repressor Zur [K09823]
- HBA18_06520: GTP cyclohydrolase II [K01497; EC 3.5.4.25]
- ribD (HBA18_10470): bifunctional diaminohydroxyphosphoribosylaminopyrimidine deaminase/5-amino-6-(5-phosphoribosylamino)uracil reductase RibD [K11752; EC 3.5.4.26, 1.1.1.193]
- HBA18_09470: oligopeptide ABC transporter substrate-binding protein OppA [K15580]
- HBA18_15330: peptide ABC transporter substrate-binding protein [K15580]
- oppB (HBA18_09465): oligopeptide ABC transporter permease OppB [K15581]
- oppC (HBA18_09460): oligopeptide ABC transporter permease OppC [K15582]
- HBA18_07680: ABC transporter ATP-binding protein [K10823, K15583]
- HBA18_08815: ABC transporter substrate-binding protein [K02035]
- HBA18_13085: ABC transporter substrate-binding protein [K02035]
- HBA18_08820: ABC transporter permease [K02033]
- HBA18_13080: ABC transporter permease [K02033]
- HBA18_08825: ABC transporter permease [K02034]
- HBA18_13075: ABC transporter permease [K02034]
- HBA18_08830: ABC transporter ATP-binding protein [K02031]
- HBA18_13090: ABC transporter ATP-binding protein [K02031, K02032]
- HBA18_00725: ABC transporter ATP-binding protein [K02031]
- HBA18_08835: ABC transporter ATP-binding protein [K02032]
- HBA18_00730: ABC transporter ATP-binding protein [K02032]
- yidC (HBA18_13450): membrane protein insertase YidC [K03217]
- HBA18_15190: S8 family peptidase [K14645; EC 3.4.21.-]
- secE (HBA18_12660): preprotein translocase subunit SecE [K03073]
- secG (HBA18_11165): preprotein translocase subunit SecG [K03075]
- secY (HBA18_01420): preprotein translocase subunit SecY [K03076]
- yajC (HBA18_10670): preprotein translocase subunit YajC [K03210]
- secA (HBA18_02305): preprotein translocase subunit SecA [K03070; EC 7.4.2.8]
- ftsY (HBA18_00415): signal recognition particle-docking protein FtsY [K03110]
- secB (HBA18_00890): protein-export chaperone SecB [K03071]
- ffh (HBA18_03135): signal recognition particle protein [K03106; EC 3.6.5.4]
- HBA18_15470: sphingomyelin phosphodiesterase [K01114; EC 3.1.4.3]

Compounds on the reference map, across all species
Oxygen; Orthophosphate; Sulfate; Succinate semialdehyde; 4-Aminobutanoate; L-Noradrenaline; L-Adrenaline; L-Fucose; N-Butyryl-L-homoserine lactone; N-(3-Oxooctanoyl)homoserine lactone; N-Heptanoylhomoserine lactone; N-(3-Hydroxy-7-cis-tetradecenoyl)homoserine lactone; 2-Heptyl-3-hydroxy-quinolone; AI-2; 3',5'-Cyclic diGMP; CAI-1; N-Acyl-L-homoserine lactone; cis-11-Methyl-2-dodecenoic acid; 2-Heptyl-4(1H)-quinolone; N-(4-Coumaroyl)-L-homoserine lactone; (4S)-4-Hydroxy-5-phosphooxypentane-2,3-dione; N-(3-Hydroxybutanoyl)-L-homoserine lactone; N-Hexanoyl-L-homoserine lactone; N-(3-Oxohexanoyl)-L-homoserine lactone; N-Octanoyl-L-homoserine lactone; N-3-Hydroxyoctanoyl-L-homoserine lactone; N-3-Oxo-dodecanoyl-L-homoserine lactone; cis-2-Dodecenoic acid; AIP-1; CSP; CSP; Blp; SHP2; SHP3; cCF10; iCF10; cAD1; iAD1; ComX pheromone; PhrA pentapeptide; PhrC pentapeptide; PhrE pentapeptide; PhrF pentapeptide; PhrG pentapeptide; PhrH pentapeptide; PhrK pentapeptide; NprX peptide; PapR peptide; AIP-2; AIP-3; AIP-4; AgrD peptide; AgrD1 peptide; GBAP; R-THMF

Related pathways
- Flagellar assembly
